Nucleotide Metabolism in Luteimonas huabeiensis HB2
Subsystem of EMBL GEMs Luteimonas huabeiensis HB2, a genome-scale metabolic model of Luteimonas huabeiensis HB2. It holds 3 reactions and 3 genes.
The model file names no subsystems; reactions are grouped by the subsystem or pathway that their identifiers have in BiGG, VMH, KEGG or MetaCyc, so a group may be only a fragment of its pathway.

- AMP + Inorganic triphosphate ⇌ ADP + Diphosphate in the cytosol. Adenylate kinase (Inorganic triphosphate) (EC 2.7.4.3), encoded by WP_024889388.1.
- CMP + H+ + H2O → Ammonium + UMP in the cytosol. CMP deaminase (EC 3.5.4.12), encoded by WP_024891288.1.
- H+ + H2O + 5-Methylcytosine ⇌ Ammonium + Thymine in the cytosol. 5-Methylcytosine aminohydrolase (EC 3.5.4.1), encoded by WP_052338395.1.